# Streptomyces solisilvae HNM0141

Carbohydrate-active enzymes of this genome, by CAZy family (locus or protein name [GenBank protein]).
Taxonomy ID: 1929477
Lineage: cellular organisms; Bacteria; Bacillati; Actinomycetota; Actinomycetes; Kitasatosporales; Streptomycetaceae; Streptomyces; Streptomyces violaceusniger group
Glycoside Hydrolases (GH) in 184 proteins; GlycosylTransferases (GT) in 70 proteins; Polysaccharide Lyases (PL) in 15 proteins; Carbohydrate Esterases (CE) in 15 proteins; Auxiliary Activitys (AA) in 7 proteins; Carbohydrate-Binding Modules (CBM) in 44 proteins

GH1
  I1A49_39720 [QPI60218.1]
  I1A49_18170 [QPI56594.1]
GH2
  I1A49_39755 [QPI60224.1]
  I1A49_38750 [QPI60048.1]
  I1A49_37175 [QPI59777.1]
  I1A49_05465 [QPI54461.1]
  I1A49_02340 [QPI53916.1]
GH2+CBM42
  I1A49_37650 [QPI62147.1]
GH2+CBMnc+GH2
  I1A49_35435 [QPI59482.1]
GH3
  I1A49_37370 [QPI59809.1]
  I1A49_39795 [QPI60231.1]
  I1A49_10465 [QPI55291.1]
  I1A49_29700 [QPI58523.1]
  I1A49_00980 [QPI53691.1]
  I1A49_04955 [QPI54376.1]
  I1A49_15825 [QPI56210.1]
  I1A49_17845 [QPI56544.1]
  I1A49_01825 [QPI53833.1]
GH4
  I1A49_17240 [QPI61780.1]
  I1A49_37630 [QPI59856.1]
  I1A49_38845 [QPI60066.1]
  I1A49_15200 [QPI56099.1]
  I1A49_01795 [QPI53827.1]
GH5
  I1A49_41735 [QPI60578.1]
  I1A49_37365 [QPI59808.1]
  I1A49_37375 [QPI59810.1]
  I1A49_18140 [QPI56589.1]
  I1A49_21830 [QPI57200.1]
GH5+CBM2
  I1A49_06385 [QPI54600.1]
GH6
  I1A49_21840 [QPI61871.1]
  I1A49_33935 (fragment) [QPI62086.1]
  I1A49_31110 [QPI58764.1]
  I1A49_18145 [QPI56590.1]
  I1A49_11085 [QPI55397.1]
  I1A49_01005 [QPI53696.1]
GH8
  I1A49_21905 [QPI57213.1]
GH9
  I1A49_38960 [QPI60088.1]
  I1A49_06210 [QPI61587.1]
GH10+CBM2
  I1A49_37330 [QPI59801.1]
GH11
  I1A49_24190 [QPI57596.1]
GH12
  I1A49_43960 [QPI62263.1]
  I1A49_31760 [QPI58865.1]
GH13
  I1A49_33500 (TreY) [QPI59166.1]
  I1A49_13875 [QPI61721.1]
  I1A49_30640 (TreS) [QPI58685.1]
  I1A49_30645 [QPI58686.1]
  I1A49_06195 [QPI54567.1]
  I1A49_13900 [QPI55875.1]
GH15
  I1A49_04620 [QPI54315.1]
  I1A49_12110 [QPI55564.1]
  I1A49_11780 [QPI55511.1]
  I1A49_01105 [QPI53711.1]
GH16
  I1A49_37160 [QPI59774.1]
  I1A49_08795 [QPI55023.1]
GH16+CBM13
  I1A49_08650 [QPI54996.1]
GH18
  I1A49_37070 [QPI59760.1]
  I1A49_28390 [QPI58306.1]
  I1A49_28590 [QPI58340.1]
  I1A49_18180 [QPI56596.1]
  I1A49_08570 [QPI54981.1]
  I1A49_08680 [QPI55002.1]
  I1A49_30600 [QPI58679.1]
  I1A49_09765 [QPI55183.1]
GH19
  I1A49_35670 [QPI59520.1]
GH20
  I1A49_46705 [QPI61402.1]
  I1A49_18995 [QPI56731.1]
  I1A49_17965 [QPI56563.1]
  I1A49_20285 [QPI56953.1]
GH23
  I1A49_14695 [QPI56010.1]
  I1A49_25020 [QPI57731.1]
GH25
  I1A49_40275 [QPI60315.1]
  I1A49_30810 [QPI58714.1]
  I1A49_29980 [QPI58570.1]
GH27
  I1A49_33040 [QPI59092.1]
GH27+CBM13
  I1A49_00145 [QPI53577.1]
GH27+CBM35
  I1A49_42020 [QPI60630.1]
GH27+CBM51
  I1A49_07520 [QPI54797.1]
GH29
  I1A49_17185 [QPI61777.1]
GH30
  I1A49_27070 [QPI58093.1]
  I1A49_26125 [QPI57925.1]
GH31
  I1A49_19120 (YicI) [QPI56753.1]
  I1A49_06945 [QPI54699.1]
GH32
  I1A49_46910 [QPI61432.1]
  I1A49_46940 [QPI61437.1]
  I1A49_46915 [QPI61433.1]
GH33
  I1A49_38410 [QPI59990.1]
  I1A49_34735 [QPI62099.1]
  I1A49_14055 [QPI55901.1]
GH35
  I1A49_11440 [QPI55460.1]
GH36
  I1A49_37935 [QPI59904.1]
  I1A49_42010 [QPI60628.1]
  I1A49_33020 [QPI59089.1]
GH38
  I1A49_08730 [QPI55012.1]
  I1A49_08700 [QPI55006.1]
  I1A49_08125 [QPI54904.1]
GH39
  I1A49_11390 [QPI55454.1]
GH43
  I1A49_44975 [QPI61120.1]
  I1A49_37640 [QPI59858.1]
  I1A49_05455 [QPI54459.1]
  I1A49_08025 [QPI54890.1]
  I1A49_02350 [QPI53918.1]
GH43+CBM6
  I1A49_00150 [QPI53578.1]
GH46
  I1A49_35685 [QPI59522.1]
GH51
  I1A49_15100 [QPI56079.1]
GH54
  I1A49_00140 [QPI61473.1]
GH55
  I1A49_39680 [QPI60210.1]
  I1A49_08685 [QPI55003.1]
GH62
  I1A49_01010 [QPI61494.1]
GH63
  I1A49_15955 (fragment) [QPI61753.1]
GH64
  I1A49_11790 [QPI55513.1]
  I1A49_05355 [QPI54442.1]
  I1A49_08835 [QPI55031.1]
GH65
  I1A49_35055 [QPI59419.1]
  I1A49_41790 [QPI60588.1]
  I1A49_38765 [QPI60051.1]
GH67
  I1A49_42375 [QPI60684.1]
  I1A49_02345 [QPI53917.1]
GH74
  I1A49_35850 [QPI62120.1]
GH75
  I1A49_39655 [QPI60205.1]
GH76
  I1A49_37645 [QPI59859.1]
  I1A49_05350 [QPI54441.1]
GH77
  I1A49_17190 (MalQ) [QPI56440.1]
GH78
  I1A49_43475 [QPI62247.1]
  I1A49_02975 [QPI54026.1]
GH84
  I1A49_04845 [QPI54356.1]
GH84+CBM32
  I1A49_17200 [QPI61778.1]
GH87+CBM32
  I1A49_06200 [QPI54568.1]
GH88
  I1A49_08690 [QPI55004.1]
GH89+CBM108
  I1A49_13860 [QPI55868.1]
GH92
  I1A49_39045 [QPI62175.1]
  I1A49_33200 [QPI59118.1]
  I1A49_04645 [QPI54319.1]
GH93
  I1A49_04250 [QPI54250.1]
GH93+CBM66
  I1A49_02295 [QPI53907.1]
GH95
  I1A49_42025 [QPI62219.1]
  I1A49_39180 [QPI60126.1]
  I1A49_08110 [QPI54903.1]
GH97
  I1A49_09790 [QPI55188.1]
GH99
  I1A49_08165 [QPI54911.1]
GH105
  I1A49_39080 [QPI60107.1]
GH106
  I1A49_02245 [QPI53898.1]
GH113
  I1A49_04855 [QPI54358.1]
GH114
  I1A49_37605 [QPI59851.1]
  I1A49_13020 [QPI55723.1]
GH127
  I1A49_41705 [QPI60572.1]
GH128
  I1A49_05560 [QPI54477.1]
GH130
  I1A49_44450 [QPI61030.1]
GH154
  I1A49_38510 [QPI60007.1]
  I1A49_08705 [QPI55007.1]
GH158+CBM32
  I1A49_39690 [QPI60212.1]
GH172
  I1A49_43700 [QPI60902.1]
  I1A49_37720 [QPI59869.1]
GH176
  I1A49_45000 [QPI61124.1]
  I1A49_43415 [QPI60856.1]
GH178
  I1A49_14460 [QPI55967.1]
GH183
  I1A49_37735 [QPI59872.1]
GH184
  I1A49_29140 [QPI58429.1]
GH195
  I1A49_08170 [QPI54912.1]
GHnc
  I1A49_41975 [QPI60622.1]
  I1A49_05565 [QPI61575.1]
  I1A49_12790 [QPI55680.1]
  I1A49_29335 [QPI58465.1]
  I1A49_28485 [QPI58320.1]
  I1A49_11935 [QPI55535.1]
  I1A49_16645 [QPI56354.1]
  I1A49_27750 [QPI58197.1]
GHnc+CBM50
  I1A49_40905 [QPI60427.1]
  I1A49_40565 [QPI60370.1]
  I1A49_19835 [QPI56872.1]
  I1A49_19830 [QPI56871.1]
GT1
  I1A49_39380 [QPI60156.1]
  I1A49_01405 [QPI61504.1]
  I1A49_46225 (fragment) [QPI61328.1]
  I1A49_04980 [QPI54380.1]
  I1A49_32835 [QPI59055.1]
  I1A49_06440 [QPI54610.1]
  I1A49_30970 [QPI58739.1]
  I1A49_21480 [QPI57141.1]
  I1A49_32895 [QPI59065.1]
  I1A49_18260 [QPI56605.1]
GT2
  I1A49_37100 [QPI62137.1]
  I1A49_17475 [QPI61788.1]
  I1A49_40260 [QPI60312.1]
  I1A49_36785 [QPI59709.1]
  I1A49_07360 [QPI61600.1]
  I1A49_33410 [QPI59149.1]
  I1A49_11080 [QPI55396.1]
  I1A49_19325 [QPI56783.1]
  I1A49_30535 [QPI58667.1]
  I1A49_20230 [QPI56943.1]
  I1A49_22595 [QPI57330.1]
  I1A49_18785 [QPI56694.1]
  I1A49_19545 [QPI56820.1]
  I1A49_20165 [QPI56932.1]
  I1A49_21855 [QPI57204.1]
  I1A49_28850 [QPI58381.1]
  I1A49_21310 [QPI57110.1]
  I1A49_19315 [QPI56781.1]
  I1A49_04865 [QPI54360.1]
  I1A49_19320 [QPI56782.1]
  I1A49_06490 [QPI54619.1]
  I1A49_19290 [QPI56778.1]
  I1A49_11370 [QPI55451.1]
GT4
  I1A49_39120 [QPI60115.1]
  I1A49_00170 (fragment) [QPI61476.1]
  I1A49_36265 [QPI59617.1]
  I1A49_09030 [QPI55061.1]
  I1A49_26490 [QPI57988.1]
  I1A49_07135 [QPI54730.1]
  I1A49_11795 [QPI55514.1]
  I1A49_02430 [QPI53932.1]
  I1A49_14470 [QPI55969.1]
  I1A49_11695 [QPI55496.1]
  I1A49_21395 (MshA) [QPI57126.1]
  I1A49_11020 [QPI55386.1]
  I1A49_11075 [QPI55395.1]
GT20
  I1A49_21110 [QPI57075.1]
GT28
  I1A49_13230 (MurG) [QPI55760.1]
  I1A49_04190 [QPI54238.1]
GT35
  I1A49_30670 (GlgP) [QPI58691.1]
GT39
  I1A49_27730 [QPI58193.1]
GT51
  I1A49_39600 [QPI60195.1]
  I1A49_33370 [QPI62073.1]
  I1A49_23330 [QPI57453.1]
  I1A49_22225 [QPI57270.1]
  I1A49_28535 [QPI58330.1]
  I1A49_18725 [QPI56684.1]
GT81
  I1A49_21105 [QPI57074.1]
GT87
  I1A49_14560 [QPI55985.1]
  I1A49_04020 [QPI54207.1]
  I1A49_26990 [QPI58078.1]
GT119
  I1A49_13235 (FtsW) [QPI61710.1]
  I1A49_16915 (RodA) [QPI56395.1]
  I1A49_23570 [QPI57496.1]
GT121
  I1A49_41555 [QPI60544.1]
GTnc
  I1A49_11375 [QPI61673.1]
  I1A49_35530 [QPI62111.1]
  I1A49_14205 [QPI61730.1]
  I1A49_19485 [QPI56809.1]
PL1
  I1A49_15095 [QPI61741.1]
PL3
  I1A49_30660 [QPI58689.1]
PL7
  I1A49_15170 [QPI56093.1]
  I1A49_08410 [QPI54955.1]
PL8
  I1A49_44455 [QPI61031.1]
  I1A49_05395 [QPI54448.1]
PL9
  I1A49_43950 [QPI60942.1]
  I1A49_12325 [QPI55600.1]
PL10
  I1A49_10950 [QPI55374.1]
PL11
  I1A49_30665 [QPI58690.1]
PL14
  I1A49_46700 [QPI61401.1]
PL31
  I1A49_12745 (fragment) [QPI55672.1]
PL38
  I1A49_36665 [QPI59689.1]
PL42
  I1A49_37255 [QPI59789.1]
PLnc
  I1A49_21385 [QPI57124.1]
CE1
  I1A49_44200 [QPI60984.1]
  I1A49_05135 [QPI54400.1]
CE3
  I1A49_05140 [QPI54401.1]
CE4
  I1A49_37325 [QPI59800.1]
  I1A49_12330 [QPI61695.1]
  I1A49_18975 [QPI56728.1]
  I1A49_04175 [QPI54236.1]
CE4+GT2
  I1A49_28580 [QPI61979.1]
CE7
  I1A49_09535 [QPI55144.1]
CE8
  I1A49_40985 [QPI60443.1]
CE9
  I1A49_21135 (NagA) [QPI57078.1]
CE14
  I1A49_44765 [QPI61082.1]
  I1A49_29080 (MshB) [QPI58419.1]
  I1A49_28205 (McA) [QPI58276.1]
CE15
  I1A49_42360 [QPI60681.1]
AA10
  I1A49_10405 [QPI55283.1]
  I1A49_18575 [QPI56661.1]
  I1A49_11525 [QPI55472.1]
  I1A49_07985 [QPI54883.1]
  I1A49_04530 [QPI54300.1]
  I1A49_30095 [QPI58591.1]
AA10+CBM2
  I1A49_33495 [QPI59165.1]
CBM2
  I1A49_24045 [QPI57575.1]
CBM2+GH48
  I1A49_18135 [QPI56588.1]
CBM6
  I1A49_34835 [QPI59383.1]
  I1A49_08130 [QPI54905.1]
CBM13+GH18
  I1A49_08645 [QPI54995.1]
CBM16+GH18
  I1A49_28395 [QPI58307.1]
CBM32+CBM32+CBMnc+GH2
  I1A49_01585 [QPI53791.1]
CBM32+CBM32+GH16
  I1A49_39725 [QPI60219.1]
CBM32+CBM32+GH87
  I1A49_09250 [QPI55097.1]
CBM35
  I1A49_42345 [QPI60679.1]
  I1A49_21145 [QPI57080.1]
CBM48+GH13
  I1A49_30630 (GlgB) [QPI62018.1]
  I1A49_33505 (GlgX) [QPI59167.1]
  I1A49_33485 (TreZ) [QPI59163.1]
  I1A49_30775 (GlgX) [QPI58708.1]
  I1A49_13870 (PulA) [QPI55870.1]
CBM50
  I1A49_38895 [QPI60076.1]
  I1A49_41130 [QPI60470.1]
CBM51+GH2+CBMnc+GH2
  I1A49_38565 [QPI60016.1]
CBM67+GH78
  I1A49_37225 [QPI59786.1]
CBMnc
  I1A49_31750 [QPI62044.1]
  I1A49_05955 [QPI54544.1]
CBMnc+GH92
  I1A49_33210 [QPI59119.1]